# Cell cycle organisation > DNA replication > telomere replication > telomerase ribonucleoprotein complex > reverse transcriptase protein component TERT

Organism: Carica papaya
Source: MapMan bin assignment (PLAZA 5.0)

Genes assigned to this bin (2):
- Cpa.g.sc245.16
- Cpa.g.sc245.15

Identifier: 13.2.5.1.1
Parent bin: Cell cycle organisation > DNA replication > telomere replication > telomerase ribonucleoprotein complex
